Protein modification > phosphorylation > CAMK protein kinase superfamily > protein kinase (GRIK)
Durio zibethinus, MapMan bin assignment (PLAZA 5.0)

Identifier: 18.4.5.9
Parent bin: Protein modification > phosphorylation > CAMK protein kinase superfamily

Genes assigned to this bin (4):
Duzib106G1552, Duzib114G0286, Duzib150G1261, Duzib168G0484
